# Arginine biosynthesis - Tessaracoccus aquimaris
KEGG pathway tes00220
Organism: Tessaracoccus aquimaris (Prokaryotes > Bacteria > Actinomycetota > Tessaracoccus)
Genes are placed on KEGG's reference pathway by orthology. The organism may not use every step.
Class: Metabolism > Amino acid metabolism

Arginine biosynthesis, ornithine => arginine (module M00844, complete in this genome):
(1) Carbamoyl phosphate + L-Ornithine => L-Citrulline. Carbamoyl phosphate + L-Ornithine <=> Orthophosphate + L-Citrulline (R01398, EC 2.1.3.3). Catalysed by ornithine carbamoyltransferase: BW730_15860.
(2) L-Citrulline + L-Aspartate => N-(L-Arginino)succinate. ATP + L-Citrulline + L-Aspartate <=> AMP + Diphosphate + N-(L-Arginino)succinate (R01954, EC 6.3.4.5). Catalysed by argininosuccinate synthase: BW730_16045.
(3) N-(L-Arginino)succinate => L-Arginine + Fumarate. N-(L-Arginino)succinate <=> Fumarate + L-Arginine (R01086, EC 4.3.2.1). Catalysed by argininosuccinate lyase: BW730_03060.

Ornithine-ammonia cycle (module M00978, partly present):
(1) Ammonia => L-Glutamine. ATP + L-Glutamate + Ammonia <=> ADP + Orthophosphate + L-Glutamine (R00253, EC 6.3.1.2). Catalysed by glutamine synthetase: BW730_08500, BW730_08555.
(2) L-Glutamine => Carbamoyl phosphate. 2 ATP + L-Glutamine + HCO3- + H2O <=> 2 ADP + Orthophosphate + L-Glutamate + Carbamoyl phosphate (R00575, EC 6.3.5.5). Catalysed by carbamoyl-phosphate synthase large subunit: carB (BW730_06010); carbamoyl-phosphate synthase small subunit: BW730_06015.
(3) Carbamoyl phosphate => L-Citrulline. Reaction R01398 (BW730_15860), as in step 1 of module M00844.
(4) L-Citrulline => N-(L-Arginino)succinate. Reaction R01954 (BW730_16045), as in step 2 of module M00844.
(5) N-(L-Arginino)succinate => L-Arginine. Reaction R01086 (BW730_03060), as in step 3 of module M00844.
(6) L-Arginine => CO2 + Ammonia. Reaction R13308. No gene is listed for this step.

Ornithine biosynthesis, glutamate => ornithine (module M00028, partly present):
(1) L-Glutamate => N-Acetyl-L-glutamate. Acetyl-CoA + L-Glutamate <=> CoA + N-Acetyl-L-glutamate (R00259, EC 2.3.1.1). Catalysed by glutamate N-acetyltransferase / amino-acid N-acetyltransferase: BW730_03040; N-acetylglutamate synthase: BW730_09685.
(2) N-Acetyl-L-glutamate => N-Acetyl-L-glutamate 5-phosphate. ATP + N-Acetyl-L-glutamate <=> ADP + N-Acetyl-L-glutamate 5-phosphate (R02649, EC 2.7.2.8). Catalysed by acetylglutamate kinase: BW730_03045.
(3) N-Acetyl-L-glutamate 5-phosphate => N-Acetyl-L-glutamate 5-semialdehyde. N-Acetyl-L-glutamate 5-semialdehyde + Orthophosphate + NADP+ <=> N-Acetyl-L-glutamate 5-phosphate + NADPH + H+ (R03443, EC 1.2.1.38). Catalysed by N-acetyl-gamma-glutamyl-phosphate reductase: BW730_03035.
(4) N-Acetyl-L-glutamate 5-semialdehyde => N-Acetylornithine. Reaction R02283. No gene is listed for this step.
(5) N-Acetylornithine <=> L-Ornithine. N-Acetylornithine + L-Glutamate <=> L-Ornithine + N-Acetyl-L-glutamate (R02282, EC 2.3.1.35). Catalysed by glutamate N-acetyltransferase / amino-acid N-acetyltransferase: BW730_03040.

Further reactions:
* L-Glutamate <=> Ammonia. L-Glutamate + NADP+ + H2O <=> 2-Oxoglutarate + Ammonia + NADPH + H+ (R00248, EC 1.4.1.4). Catalysed by glutamate dehydrogenase (NADP+): BW730_03645.
* L-Glutamine => Ammonia. L-Glutamine + H2O <=> L-Glutamate + Ammonia (R00256, EC 3.5.1.2, 6.3.5.5). Catalysed by glutaminase: BW730_12870; carbamoyl-phosphate synthase large subunit: carB; carbamoyl-phosphate synthase small subunit: BW730_06015; phosphoribosylformylglycinamidine synthase subunit PurQ / glutaminase: BW730_00580.

Modules complete in this genome:
* Arginine biosynthesis, ornithine => arginine (M00844)
